Organism: Oryza brachyantha
Source: MapMan bin assignment (PLAZA 5.0)

ATP-binding component CcmA (1):
- LOC102714174 (ABC transporter I family member 1)

Integral membrane component CcmB (1):
OB02G23860

MapMan bin: Cellular respiration > oxidative phosphorylation > cytochrome c > CCM cytochrome c maturation system (system I) > CcmABC complex
Identifier: 2.4.4.2.1
Parent bin: Cellular respiration > oxidative phosphorylation > cytochrome c > CCM cytochrome c maturation system (system I)
Child terms with annotated genes: Cellular respiration > oxidative phosphorylation > cytochrome c > CCM cytochrome c maturation system (system I) > CcmABC complex > ATP-binding component CcmA (1); Cellular respiration > oxidative phosphorylation > cytochrome c > CCM cytochrome c maturation system (system I) > CcmABC complex > integral membrane component CcmB (1)
